Putrescine biosynthesis via agmatine pathway in Limnobaculum zhutongyuii

Class: Amine and polyamine biosynthesis. Proteins placed by automatic annotation (unreviewed entries).

Sub-pathway: putrescine from agmatine
Step 1 of 1: agmatinase (EC 3.5.3.11). Genes: speB (EKN56_02780, A0A411WGS6)
  agmatine + H2O = urea + putrescine [RHEA:13929]
